Organism: Trochodendron aralioides
Source: MapMan bin assignment (PLAZA 5.0)

Regulatory protein (1):
TAR365G1014

MapMan bin: External stimuli response > multi-stress
Identifier: 26.12
Parent bin: External stimuli response
Child terms with annotated genes: External stimuli response > multi-stress > regulatory protein (TSPO) (1)
